Pyrimidine metabolism - Parabacteroides sp. CT06
KEGG pathway parc00240
Organism: Parabacteroides sp. CT06 (Prokaryotes > Bacteria > Bacteroidota > Parabacteroides)
Derived from the reference map by orthology, which does not show that the pathway is active here.
Class: Metabolism > Nucleotide metabolism

## De novo pyrimidine biosynthesis, glutamine (+ PRPP) => UMP (module M00051, complete in this genome)
(1) L-Glutamine => Carbamoyl phosphate. 2 ATP + L-Glutamine + HCO3- + H2O <=> 2 ADP + Orthophosphate + L-Glutamate + Carbamoyl phosphate (R00575, EC 6.3.5.5). Catalysed by carbamoyl-phosphate synthase large subunit: CI960_00230, CI960_06840; carbamoyl-phosphate synthase small subunit: CI960_06835.
(2) Carbamoyl phosphate => N-Carbamoyl-L-aspartate. Carbamoyl phosphate + L-Aspartate <=> Orthophosphate + N-Carbamoyl-L-aspartate (R01397, EC 2.1.3.2). Catalysed by aspartate carbamoyltransferase catalytic subunit: pyrB (CI960_08240); aspartate carbamoyltransferase regulatory subunit: CI960_08235.
(3) N-Carbamoyl-L-aspartate <=> (S)-Dihydroorotate. (S)-Dihydroorotate + H2O <=> N-Carbamoyl-L-aspartate (R01993, EC 3.5.2.3). Catalysed by dihydroorotase: CI960_10675.
(4) (S)-Dihydroorotate <=> Orotate. (S)-Dihydroorotate + Fumarate <=> Orotate + Succinate (R01867, EC 1.3.98.1). Catalysed by dihydroorotate dehydrogenase (fumarate): CI960_12285. Alternatively: (S)-Dihydroorotate + NAD+ <=> Orotate + H+ + NADH (R01869, EC 1.3.1.14). Catalysed by dihydroorotate dehydrogenase electron transfer subunit: CI960_09280; dihydroorotate dehydrogenase (NAD+) catalytic subunit: CI960_09275.
(5) Orotate + 5-Phospho-alpha-D-ribose 1-diphosphate <=> Orotidine 5'-phosphate. Orotidine 5'-phosphate + Diphosphate <=> Orotate + 5-Phospho-alpha-D-ribose 1-diphosphate (R01870, EC 2.4.2.10). Catalysed by orotate phosphoribosyltransferase: CI960_01610.
(6) Orotidine 5'-phosphate => UMP. Orotidine 5'-phosphate <=> UMP + CO2 (R00965, EC 4.1.1.23). Catalysed by orotidine-5'-phosphate decarboxylase: pyrF (CI960_16950).

## Pyrimidine ribonucleotide biosynthesis, UMP => UDP/UTP,CDP/CTP (module M00052, complete in this genome)
(1) UMP <=> UDP. ATP + UMP <=> ADP + UDP (R00158, EC 2.7.4.22). Catalysed by uridylate kinase: CI960_22950.
(2) UDP <=> UTP. ATP + UDP <=> ADP + UTP (R00156, EC 2.7.4.6). Catalysed by nucleoside-diphosphate kinase: CI960_12150.
(3) UTP => CTP. ATP + UTP + Ammonia <=> ADP + Orthophosphate + CTP (R00571, EC 6.3.4.2). Catalysed by CTP synthase: CI960_12410. Alternatively: ATP + UTP + L-Glutamine + H2O <=> ADP + Orthophosphate + CTP + L-Glutamate (R00573, EC 6.3.4.2). Catalysed by CTP synthase: CI960_12410.
(4) CTP <=> CDP. ATP + CDP <=> ADP + CTP (R00570, EC 2.7.4.6). Catalysed by nucleoside-diphosphate kinase: CI960_12150.

## Pyrimidine deoxyribonucleotide biosynthesis, UDP => dTTP (module M00938, partly present)
(1) UDP => dUDP. dUDP + Thioredoxin disulfide + H2O <=> Thioredoxin + UDP (R02018, EC 1.17.4.1). Catalysed by ribonucleoside-diphosphate reductase alpha chain: CI960_03115.
(2) dUDP <=> dUTP. ATP + dUDP <=> ADP + dUTP (R02331, EC 2.7.4.6). Catalysed by nucleoside-diphosphate kinase: CI960_12150.
(3) dUTP => dUMP. dUTP + H2O <=> dUMP + Diphosphate (R02100, EC 3.6.1.23). Catalysed by dUTP diphosphatase: CI960_22130.
(4) dUMP => dTMP. dUMP + 5,10-Methylenetetrahydrofolate <=> Dihydrofolate + dTMP (R02101, EC 2.1.1.45). Catalysed by thymidylate synthase: CI960_01885.
(5) dTMP => dTDP. Reaction R02094. No gene is listed for this step.
(6) dTDP <=> dTTP. ATP + dTDP <=> ADP + dTTP (R02093, EC 2.7.4.6). Catalysed by nucleoside-diphosphate kinase: CI960_12150.

## Deoxyribonucleotide biosynthesis, ADP/GDP/CDP/UDP => dATP/dGTP/dCTP/dUTP (module M00053, partly present)
(1) ADP => dADP. dADP + Thioredoxin disulfide + H2O <=> Thioredoxin + ADP (R02017, EC 1.17.4.1). Catalysed by ribonucleoside-diphosphate reductase alpha chain: CI960_03115.
(2) dADP => dATP. ATP + dADP <=> ADP + dATP (R01137, EC 2.7.4.6). Catalysed by nucleoside-diphosphate kinase: CI960_12150.
(3) New starting compound: GDP => dGDP. dGDP + Thioredoxin disulfide + H2O <=> GDP + Thioredoxin (R02019, EC 1.17.4.1). Catalysed by ribonucleoside-diphosphate reductase alpha chain: CI960_03115.
(4) dGDP => dGTP. ATP + dGDP <=> ADP + dGTP (R01857, EC 2.7.4.6). Catalysed by nucleoside-diphosphate kinase: CI960_12150.
(5) New starting compound: CDP => dCDP. dCDP + Thioredoxin disulfide + H2O <=> Thioredoxin + CDP (R02024, EC 1.17.4.1). Catalysed by ribonucleoside-diphosphate reductase alpha chain: CI960_03115.
(6) dCDP <=> dCTP. ATP + dCDP <=> ADP + dCTP (R02326, EC 2.7.4.6). Catalysed by nucleoside-diphosphate kinase: CI960_12150.
(7) New starting compound: UDP => dUDP. Reaction R02018 (CI960_03115), as in step 1 of module M00938.
(8) dUDP <=> dUTP. Reaction R02331 (CI960_12150), as in step 2 of module M00938.

## Further reactions
- Uracil <=> 5,6-Dihydrouracil. 5,6-Dihydrouracil + NAD+ <=> Uracil + NADH + H+ (R00977, EC 1.3.1.1). Catalysed by dihydropyrimidine dehydrogenase (NAD+) subunit PreA: CI960_09565.
- Thymine <=> (R)-5,6-Dihydrothymine. (R)-5,6-Dihydrothymine + NAD+ <=> Thymine + NADH + H+ (R11026, EC 1.3.1.1). Catalysed by dihydropyrimidine dehydrogenase (NAD+) subunit PreA: CI960_09565.
- Uracil => UMP. UMP + Diphosphate <=> Uracil + 5-Phospho-alpha-D-ribose 1-diphosphate (R00966, EC 2.4.2.9). Catalysed by uracil phosphoribosyltransferase: CI960_09470.
- UMP => Uridine. UMP + H2O <=> Uridine + Orthophosphate (R00963, EC 3.1.3.5). Catalysed by 5'/3'-nucleotidase: CI960_19385; 5'-nucleotidase / UDP-sugar diphosphatase: CI960_11405.
- Uridine => UMP. ATP + Uridine <=> ADP + UMP (R00964, EC 2.7.1.48). Catalysed by uridine kinase: CI960_07990, CI960_22030.
- Uridine => UMP. UTP + Uridine <=> UDP + UMP (R00967). Catalysed by uridine kinase: CI960_07990, CI960_22030.
- Uridine => UMP. GTP + Uridine <=> GDP + UMP (R00968, EC 2.7.1.48). Catalysed by uridine kinase: CI960_07990, CI960_22030.
- Uridine => UMP. ITP + Uridine <=> IDP + UMP (R00970). Catalysed by uridine kinase: CI960_07990, CI960_22030.
- Uridine <=> Uracil. Uridine + Orthophosphate <=> Uracil + alpha-D-Ribose 1-phosphate (R01876, EC 2.4.2.3). Catalysed by uridine phosphorylase: CI960_17020.
- Uridine => UMP. dGTP + Uridine <=> dGDP + UMP (R01880). Catalysed by uridine kinase: CI960_07990, CI960_22030.
- Uridine => UMP. dTTP + Uridine <=> dTDP + UMP (R02097). Catalysed by uridine kinase: CI960_07990, CI960_22030.
- Uridine => UMP. dCTP + Uridine <=> dCDP + UMP (R02327). Catalysed by uridine kinase: CI960_07990, CI960_22030.
- Uridine => UMP. dUTP + Uridine <=> dUDP + UMP (R02332). Catalysed by uridine kinase: CI960_07990, CI960_22030.
- dUMP => Deoxyuridine. dUMP + H2O <=> Deoxyuridine + Orthophosphate (R02102, EC 3.1.3.5). Catalysed by 5'/3'-nucleotidase: CI960_19385; 5'-nucleotidase / UDP-sugar diphosphatase: CI960_11405.
- Deoxyuridine => dUMP. ATP + Deoxyuridine <=> ADP + dUMP (R02099, EC 2.7.1.21). Catalysed by thymidine kinase: CI960_07485.
- Deoxyuridine <=> Uracil. Deoxyuridine + Orthophosphate <=> Uracil + 2-Deoxy-D-ribose 1-phosphate (R02484, EC 2.4.2.3). Catalysed by uridine phosphorylase: CI960_17020.
- dTMP => Thymidine. dTMP + H2O <=> Thymidine + Orthophosphate (R01569, EC 3.1.3.5). Catalysed by 5'/3'-nucleotidase: CI960_19385; 5'-nucleotidase / UDP-sugar diphosphatase: CI960_11405.
- Thymidine => dTMP. ATP + Thymidine <=> ADP + dTMP (R01567, EC 2.7.1.21). Catalysed by thymidine kinase: CI960_07485.
- dTTP => dTMP. dTTP + H2O <=> dTMP + Diphosphate (R11323, EC 3.6.1.-). Catalysed by nucleoside triphosphate pyrophosphatase: maf (CI960_03960).
- UTP => UMP. UTP + H2O <=> UMP + Diphosphate (R00662, EC 3.6.1.-). Catalysed by nucleoside triphosphate pyrophosphatase: maf.
- UTP => dUTP. UTP + Formate <=> dUTP + CO2 + H2O (R11635, EC 1.1.98.6). Catalysed by ribonucleoside-triphosphate reductase (formate): nrdD (CI960_00125).
- CTP => CMP. CTP + H2O <=> CMP + Diphosphate (R00515, EC 3.6.1.-). Catalysed by nucleoside triphosphate pyrophosphatase: maf.
- Cytidine => CMP. ATP + Cytidine <=> ADP + CMP (R00513, EC 2.7.1.48). Catalysed by uridine kinase: CI960_07990, CI960_22030.
- CMP => Cytidine. CMP + H2O <=> Cytidine + Orthophosphate (R00511, EC 3.1.3.5). Catalysed by 5'/3'-nucleotidase: CI960_19385; 5'-nucleotidase / UDP-sugar diphosphatase: CI960_11405.
- Cytidine => CMP. UTP + Cytidine <=> UDP + CMP (R00516). Catalysed by uridine kinase: CI960_07990, CI960_22030.
- CMP <=> CDP. ATP + CMP <=> ADP + CDP (R00512, EC 2.7.4.25). Catalysed by CMP/dCMP kinase: CI960_01835.
- dCMP => dUMP. dCMP + H2O <=> dUMP + Ammonia (R01663, EC 3.5.4.12). Catalysed by dCMP deaminase: CI960_04155.
- dCMP => Deoxycytidine. dCMP + H2O <=> Deoxycytidine + Orthophosphate (R01664, EC 3.1.3.5). Catalysed by 5'/3'-nucleotidase: CI960_19385; 5'-nucleotidase / UDP-sugar diphosphatase: CI960_11405.
- dCMP <=> dCDP. ATP + dCMP <=> ADP + dCDP (R01665, EC 2.7.4.25). Catalysed by CMP/dCMP kinase: CI960_01835.
- 2'-Deoxy-5-hydroxymethylcytidine-5'-diphosphate => 2'-Deoxy-5-hydroxymethylcytidine-5'-triphosphate. 2'-Deoxy-5-hydroxymethylcytidine-5'-diphosphate + ATP <=> 2'-Deoxy-5-hydroxymethylcytidine-5'-triphosphate + ADP (R00139, EC 2.7.4.6). Catalysed by nucleoside-diphosphate kinase: CI960_12150.
- Deoxycytidine => Deoxyuridine. Deoxycytidine + H2O <=> Deoxyuridine + Ammonia (R02485, EC 3.5.4.5). Catalysed by cytidine deaminase: cdd (CI960_16920).
- Cytidine => CMP. GTP + Cytidine <=> GDP + CMP (R00517, EC 2.7.1.48). Catalysed by uridine kinase: CI960_07990, CI960_22030.
- Cytidine => CMP. dATP + Cytidine <=> dADP + CMP (R01548). Catalysed by uridine kinase: CI960_07990, CI960_22030.
- Cytidine => Uridine. Cytidine + H2O <=> Uridine + Ammonia (R01878, EC 3.5.4.5). Catalysed by cytidine deaminase: cdd.
- Cytidine => CMP. dGTP + Cytidine <=> dGDP + CMP (R02091). Catalysed by uridine kinase: CI960_07990, CI960_22030.
- Cytidine => CMP. dCTP + Cytidine <=> dCDP + CMP (R02371). Catalysed by uridine kinase: CI960_07990, CI960_22030.
- Cytidine => CMP. dUTP + Cytidine <=> dUDP + CMP (R02372). Catalysed by uridine kinase: CI960_07990, CI960_22030.
- CTP => dCTP. CTP + Formate <=> dCTP + CO2 + H2O (R11636, EC 1.1.98.6). Catalysed by ribonucleoside-triphosphate reductase (formate): nrdD.
- 2',3'-Cyclic UMP => 3'-UMP. 2',3'-Cyclic UMP + H2O <=> 3'-UMP (R03538, EC 3.1.4.16). Catalysed by 2',3'-cyclic-nucleotide 2'-phosphodiesterase / 3'-nucleotidase: CI960_13235.
- 3'-UMP => Uridine. 3'-UMP + H2O <=> Uridine + Orthophosphate (R01877, EC 3.1.3.6). Catalysed by 2',3'-cyclic-nucleotide 2'-phosphodiesterase / 3'-nucleotidase: CI960_13235; 5'/3'-nucleotidase: CI960_19385.
- 2',3'-Cyclic CMP => 3'-CMP. 2',3'-Cyclic CMP + H2O <=> 3'-CMP (R03929, EC 3.1.4.16). Catalysed by 2',3'-cyclic-nucleotide 2'-phosphodiesterase / 3'-nucleotidase: CI960_13235.
- 3'-CMP => Cytidine. 3'-CMP + H2O <=> Cytidine + Orthophosphate (R02370, EC 3.1.3.6). Catalysed by 2',3'-cyclic-nucleotide 2'-phosphodiesterase / 3'-nucleotidase: CI960_13235; 5'/3'-nucleotidase: CI960_19385.

## Compounds on the reference map, across all species
UDP; DNA; RNA; CMP; CTP; L-Glutamine; UTP; Urea; beta-Alanine; UMP; Uracil; CDP; 5-Phospho-alpha-D-ribose 1-diphosphate; Carbamoyl phosphate; Thymine; Thymidine; 3-Oxopropanoate; dCMP; Orotate; Uridine; (S)-Dihydroorotate; dTDP; dTMP; dUMP; Cytosine; Malonate; 5,6-Dihydrouracil; N-Carbamoyl-L-aspartate; dCTP; dTTP; dUTP; Cytidine; Deoxyuridine; 2-Deoxy-D-ribose 1-phosphate; dCDP; Barbiturate; Deoxycytidine; 3',5'-Cyclic CMP; 3-Hydroxypropanoate; Orotidine 5'-phosphate; Pseudouridine 5'-phosphate; (R)-3-Amino-2-methylpropanoate; dUDP; 3'-UMP; Carbamate; Pseudouridine; Methylmalonate; 2',3'-Cyclic CMP; 2',3'-Cyclic UMP; 5-Methylcytosine; 3-Ureidopropionate; 5-Hydroxymethyldeoxycytidylate; 5-Methylbarbiturate; 3'-CMP; P1,P4-Bis(5'-uridyl) tetraphosphate; 2'-Deoxy-5-hydroxymethylcytidine-5'-diphosphate; 2'-Deoxy-5-hydroxymethylcytidine-5'-triphosphate; 3-Oxo-3-ureidopropanoate; (Z)-3-Ureidoacrylate peracid; (Z)-3-Peroxyaminoacrylate; Aminoacrylate; Ureidoacrylate; 3-Oxo-3-ureidoisobutyrate; (R)-5,6-Dihydrothymine; (R)-3-Ureidoisobutyrate; 3',5'-Cyclic UMP

## Modules complete in this genome
- De novo pyrimidine biosynthesis, glutamine (+ PRPP) => UMP (M00051)
- Pyrimidine ribonucleotide biosynthesis, UMP => UDP/UTP,CDP/CTP (M00052)

## Related pathways
- Pentose phosphate pathway; Arginine biosynthesis; Alanine, aspartate and glutamate metabolism; Valine, leucine and isoleucine degradation; beta-Alanine metabolism
